Protein biosynthesis > organelle machinery > plastidial ribosome > large ribosomal subunit proteome > component psRPL2
Helianthus annuus, MapMan bin assignment (PLAZA 5.0)

Identifier: 17.7.2.1.2
Parent bin: Protein biosynthesis > organelle machinery > plastidial ribosome > large ribosomal subunit proteome

Genes assigned to this bin (1):
- HanXRQChr00c0126g0571811
